Organism: Methanococcus voltae A3. Proteins placed by automatic annotation (unreviewed entries).

Sub-pathway: 4-methyl-5-(2-phosphoethyl)-thiazole from 5-(2-hydroxyethyl)-4-methylthiazole
Step 1 of 1: hydroxyethylthiazole kinase (EC 2.7.1.50). Genes: thiM (Mvol_0829, D7DTM8)
  5-(2-hydroxyethyl)-4-methylthiazole + ATP = 4-methyl-5-(2-phosphooxyethyl)-thiazole + ADP + H(+) [RHEA:24212]

Sub-pathway: thiamine phosphate from 4-amino-2-methyl-5-diphosphomethylpyrimidine and 4-methyl-5-(2-phosphoethyl)-thiazole
Step 1 of 1: thiamine phosphate synthase (EC 2.5.1.3). Genes: thiE (Mvol_0828, D7DTM7)
  4-methyl-5-(2-phosphooxyethyl)-thiazole + 4-amino-2-methyl-5-(diphosphooxymethyl)pyrimidine + H(+) = thiamine phosphate + diphosphate [RHEA:22328]
  2-(2-carboxy-4-methylthiazol-5-yl)ethyl phosphate + 4-amino-2-methyl-5-(diphosphooxymethyl)pyrimidine + 2 H(+) = thiamine phosphate + CO2 + diphosphate [RHEA:47848]
  2-[(2R,5Z)-2-carboxy-4-methylthiazol-5(2H)-ylidene]ethyl phosphate + 4-amino-2-methyl-5-(diphosphooxymethyl)pyrimidine + 2 H(+) = thiamine phosphate + CO2 + diphosphate [RHEA:47844]

Sub-pathway: thiamine diphosphate from thiamine phosphate
Step 1 of 1: thiamine-phosphate kinase (EC 2.7.4.16). Genes: thiL (Mvol_0175, D7DRS5)
  thiamine phosphate + ATP = thiamine diphosphate + ADP [RHEA:15913]

Not placed at a step:
Member: tRNA uracil 4-sulfurtransferase (EC 2.8.1.4). Genes: thiI (Mvol_0030, D7DRD0)
  [ThiI sulfur-carrier protein]-S-sulfanyl-L-cysteine + a uridine in tRNA + 2 reduced [2Fe-2S]-[ferredoxin] + ATP + H(+) = [ThiI sulfur-carrier protein]-L-cysteine + a 4-thiouridine in tRNA + 2 oxidized [2Fe-2S]-[ferredoxin] + AMP + diphosphate [RHEA:24176]
  [ThiS sulfur-carrier protein]-C-terminal Gly-Gly-AMP + S-sulfanyl-L-cysteinyl-[cysteine desulfurase] + AH2 = [ThiS sulfur-carrier protein]-C-terminal-Gly-aminoethanethioate + L-cysteinyl-[cysteine desulfurase] + A + AMP + 2 H(+) [RHEA:43340]
Member: phosphomethylpyrimidine synthase (EC 4.1.99.17). Genes: thiC (Mvol_1476, D7DQK4)
  5-amino-1-(5-phospho-beta-D-ribosyl)imidazole + S-adenosyl-L-methionine = 4-amino-2-methyl-5-(phosphooxymethyl)pyrimidine + CO + 5'-deoxyadenosine + formate + L-methionine + 3 H(+) [RHEA:24840]
Member: sulfide-dependent adenosine diphosphate thiazole synthase (EC 2.4.2.59). Genes: thi4 (Mvol_0738, D7DTD7)
  hydrogen sulfide + glycine + NAD(+) = ADP-5-ethyl-4-methylthiazole-2-carboxylate + nicotinamide + 3 H2O + H(+) [RHEA:55704]

Pathway: thiamine diphosphate biosynthesis (cofactor biosynthesis) in Methanococcus voltae A3.
